AGORA2 Clostridiales incertae sedis nov ERR2221388: Glycerophospholipid metabolism
Organism: Clostridiales incertae sedis nov ERR2221388
126 reactions and 19 genes.

reaction | equation | compartment | EC | gene rule | PMID
13PPDHr: 1,3-propanediol dehydrogenase, reversible | 3-Hydroxypropanal + H+ + NADH <=> Propane-1,3-diol + NAD+ | cytosol | 1.1.1.202 | Clostridiales_incertae_sedis_nov_ERR2221388.RAST.CDS.3566 | -
ACOAAGPAT140: myristoyl-1-acylglycerol-3-phosphate O-acyltransferase | 1-tetradecanoyl-sn-glycerol 3-phosphate + Tetradecanoyl-CoA (n-C14:0CoA) => CoA + 1,2-ditetradecanoyl-sn-glycerol 3-phosphate | cytosol | 2.3.1.51 | Clostridiales_incertae_sedis_nov_ERR2221388.RAST.CDS.1034 | -
DASYN140: CDP-diacylglycerol synthetase (n-C14:0) | CTP + H+ + 1,2-ditetradecanoyl-sn-glycerol 3-phosphate => CDP-1,2-ditetradecanoylglycerol + Diphosphate | cytosol | 2.7.7.41 | Clostridiales_incertae_sedis_nov_ERR2221388.RAST.CDS.983 | -
PGSA140: Phosphatidylglycerol synthase (n-C14:0) | CDP-1,2-ditetradecanoylglycerol + Glycerol 3-phosphate => CMP + H+ + Phosphatidylglycerophosphate (ditetradecanoyl, n-C14:0) | cytosol | 2.7.8.5 | Clostridiales_incertae_sedis_nov_ERR2221388.RAST.CDS.3975 | -
PSSA140: Phosphatidylserine syntase (n-C14:0) | CDP-1,2-ditetradecanoylglycerol + L-serine => CMP + H+ + phosphatidylserine (ditetradecanoyl, n-C14:0) | cytosol | 2.7.8.8 | Clostridiales_incertae_sedis_nov_ERR2221388.RAST.CDS.1888 | -
PSD140: Phosphatidylserine decarboxylase (n-C14:0) | H+ + phosphatidylserine (ditetradecanoyl, n-C14:0) => CO2 + phosphatidylethanolamine (ditetradecanoyl, n-C14:0) | cytosol | 4.1.1.65 | Clostridiales_incertae_sedis_nov_ERR2221388.RAST.CDS.1887 | -
ACOAAGPATAI15: anteisopentadecanoyl-1-acylglycerol-3-phosphate O-acyltransferase | 1-anteisopentadecanoyl-sn-glycerol 3-phosphate (12-methyl-tetradecanoyl, anteiso-C15) + fa4coa,Anteiso-C15:0 CoA Anteisopentadecanoyl-CoA => CoA + H+ + 1,2-dianteisopentadecanoyl-sn-glycerol 3-phosphate (12-methyl-tetradecanoyl, anteiso-C15) | cytosol | 2.3.1.51 | Clostridiales_incertae_sedis_nov_ERR2221388.RAST.CDS.1034 | -
DASYNAI15: anteisopentadecanoyl-phosphatidate cytidylyltransferase | CTP + H+ + 1,2-dianteisopentadecanoyl-sn-glycerol 3-phosphate (12-methyl-tetradecanoyl, anteiso-C15) => CDP-1,2-dianteisopentadecanoylglycerol (12-methyl-tetradecanoyl, anteiso-C15) + Diphosphate | cytosol | 2.7.7.41 | Clostridiales_incertae_sedis_nov_ERR2221388.RAST.CDS.983 | -
PGSAAI15: anteisopentadecanoyl-CDPdiacylglycerolsn-glycerol-3-phosphate 3-phosphatidyltransferase | CDP-1,2-dianteisopentadecanoylglycerol (12-methyl-tetradecanoyl, anteiso-C15) + Glycerol 3-phosphate => CMP + H+ + Phosphatidylglycerophosphate (12-methyl-tetradecanoyl, anteiso-C15) | cytosol | 2.7.8.5 | Clostridiales_incertae_sedis_nov_ERR2221388.RAST.CDS.3975 | -
PSSAAI15: anteisopentadecanoyl-CDPdiacylglycerol-serine O-phosphatidyltransferase | CDP-1,2-dianteisopentadecanoylglycerol (12-methyl-tetradecanoyl, anteiso-C15) + L-serine => CMP + H+ + Phosphatidylserine (12-methyl-tetradecanoyl, anteiso-C15) | cytosol | 2.7.8.8 | Clostridiales_incertae_sedis_nov_ERR2221388.RAST.CDS.1888 | -
PSDAI15: anteisopentadecanoyl-phosphatidylserine decarboxylase | H+ + Phosphatidylserine (12-methyl-tetradecanoyl, anteiso-C15) => CO2 + Phosphatidylethanolamine (12-methyl-tetradecanoyl, anteiso-C15) | cytosol | 4.1.1.65 | Clostridiales_incertae_sedis_nov_ERR2221388.RAST.CDS.1887 | -
ACOAAGPATAI17: anteisoheptadecanoyl-1-acylglycerol-3-phosphate O-acyltransferase | 1-anteisoheptadecanoyl-sn-glycerol 3-phosphate (14-methyl-hexadecanoyl, anteiso-C17) + fa12coa,Anteiso-C17:0 CoA Anteisoheptadecanoyl-CoA => CoA + 1,2-dianteisoheptadecanoyl-sn-glycerol 3-phosphate (14-methyl-hexadecanoyl, anteiso-C17) | cytosol | 2.3.1.51 | Clostridiales_incertae_sedis_nov_ERR2221388.RAST.CDS.1034 | -
DASYNAI17: anteisoheptadecanoyl-phosphatidate cytidylyltransferase | CTP + H+ + 1,2-dianteisoheptadecanoyl-sn-glycerol 3-phosphate (14-methyl-hexadecanoyl, anteiso-C17) => CDP-1,2-dianteisoheptadecanoylglycerol (14-methyl-hexadecanoyl, anteiso-C17) + Diphosphate | cytosol | 2.7.7.41 | Clostridiales_incertae_sedis_nov_ERR2221388.RAST.CDS.983 | -
PGSAAI17: anteisoheptadecanoyl-CDPdiacylglycerolsn-glycerol-3-phosphate 3-phosphatidyltransferase | CDP-1,2-dianteisoheptadecanoylglycerol (14-methyl-hexadecanoyl, anteiso-C17) + Glycerol 3-phosphate => CMP + H+ + Phosphatidylglycerophosphate (14-methyl-hexadecanoyl, anteiso-C17) | cytosol | 2.7.8.5 | Clostridiales_incertae_sedis_nov_ERR2221388.RAST.CDS.3975 | -
PSSAAI17: anteisoheptadecanoyl-CDPdiacylglycerol-serine O-phosphatidyltransferase | CDP-1,2-dianteisoheptadecanoylglycerol (14-methyl-hexadecanoyl, anteiso-C17) + L-serine => CMP + H+ + Phosphatidylserine (14-methyl-hexadecanoyl, anteiso-C17) | cytosol | 2.7.8.8 | Clostridiales_incertae_sedis_nov_ERR2221388.RAST.CDS.1888 | -
PSDAI17: anteisoheptadecanoyl-phosphatidylserine decarboxylase | H+ + Phosphatidylserine (14-methyl-hexadecanoyl, anteiso-C17) => CO2 + Phosphatidylethanolamine (14-methyl-hexadecanoyl, anteiso-C17) | cytosol | 4.1.1.65 | Clostridiales_incertae_sedis_nov_ERR2221388.RAST.CDS.1887 | -
ACOAAGPATI14: isotetradecanoyl-1-acylglycerol-3-phosphate O-acyltransferase | 1-isotetradecanoyl-sn-glycerol 3-phosphate (12-methyl-tridecanoyl, iso-C14) + fa1coa,Iso-C14:0 CoA Isotetradecanoyl-CoA => CoA + H+ + 1,2-diisotetradecanoyl-sn-glycerol 3-phosphate (12-methyl-tridecanoyl, iso-C14) | cytosol | 2.3.1.51 | Clostridiales_incertae_sedis_nov_ERR2221388.RAST.CDS.1034 | -
DASYNI14: isotetradecanoyl-phosphatidate cytidylyltransferase | CTP + H+ + 1,2-diisotetradecanoyl-sn-glycerol 3-phosphate (12-methyl-tridecanoyl, iso-C14) => CDP-1,2-diisotetradecanoylglycerol (12-methyl-tridecanoyl, iso-C14) + Diphosphate | cytosol | 2.7.7.41 | Clostridiales_incertae_sedis_nov_ERR2221388.RAST.CDS.983 | -
PGSAI14: isotetradecanoyl-CDPdiacylglycerolsn-glycerol-3-phosphate 3-phosphatidyltransferase | CDP-1,2-diisotetradecanoylglycerol (12-methyl-tridecanoyl, iso-C14) + Glycerol 3-phosphate => CMP + H+ + Phosphatidylglycerophosphate (12-methyltridecanoyl, iso-C14) | cytosol | 2.7.8.5 | Clostridiales_incertae_sedis_nov_ERR2221388.RAST.CDS.3975 | -
PSSAI14: isotetradecanoyl-CDPdiacylglycerol-serine O-phosphatidyltransferase | CDP-1,2-diisotetradecanoylglycerol (12-methyl-tridecanoyl, iso-C14) + L-serine => CMP + H+ + Phosphatidylserine (12-methyl-tridecanoyl, iso-C14) | cytosol | 2.7.8.8 | Clostridiales_incertae_sedis_nov_ERR2221388.RAST.CDS.1888 | -
PSDI14: isotetradecanoyl-phosphatidylserine decarboxylase | H+ + Phosphatidylserine (12-methyl-tridecanoyl, iso-C14) => CO2 + Phosphatidylethanolamine (12-methyl-tridecanoyl, iso-C14) | cytosol | 4.1.1.65 | Clostridiales_incertae_sedis_nov_ERR2221388.RAST.CDS.1887 | -
ACOAAGPATI15: isopentadecanoyl-1-acylglycerol-3-phosphate O-acyltransferase | 1-isopentadecanoyl-sn-glycerol 3-phosphate (13-methyl-tetradecanoyl, iso-C15) + fa3coa,Iso-C15:0 CoA Isopentadecanoyl-CoA => CoA + H+ + 1,2-diisopentadecanoyl-sn-glycerol 3-phosphate (13-methyl-tetradecanoyl, iso-C15) | cytosol | 2.3.1.51 | Clostridiales_incertae_sedis_nov_ERR2221388.RAST.CDS.1034 | -
DASYNI15: isopentadecanoyl-phosphatidate cytidylyltransferase | CTP + H+ + 1,2-diisopentadecanoyl-sn-glycerol 3-phosphate (13-methyl-tetradecanoyl, iso-C15) => CDP-1,2-diisopentadecanoylglycerol (13-methyl-tetradecanoyl, iso-C15) + Diphosphate | cytosol | 2.7.7.41 | Clostridiales_incertae_sedis_nov_ERR2221388.RAST.CDS.983 | -
PGSAI15: isopentadecanoyl-CDPdiacylglycerolsn-glycerol-3-phosphate 3-phosphatidyltransferase | CDP-1,2-diisopentadecanoylglycerol (13-methyl-tetradecanoyl, iso-C15) + Glycerol 3-phosphate => CMP + H+ + Phosphatidylglycerophosphate (13-methyltetradecanoyl, iso-C15) | cytosol | 2.7.8.5 | Clostridiales_incertae_sedis_nov_ERR2221388.RAST.CDS.3975 | -
PSSAI15: isopentadecanoyl-CDPdiacylglycerol-serine O-phosphatidyltransferase | CDP-1,2-diisopentadecanoylglycerol (13-methyl-tetradecanoyl, iso-C15) + L-serine => CMP + H+ + Phosphatidylserine (13-methyl-tetradecanoyl, iso-C15) | cytosol | 2.7.8.8 | Clostridiales_incertae_sedis_nov_ERR2221388.RAST.CDS.1888 | -
PSDI15: isopentadecanoyl-phosphatidylserine decarboxylase | H+ + Phosphatidylserine (13-methyl-tetradecanoyl, iso-C15) => CO2 + Phosphatidylethanolamine (13-methyl-tetradecanoyl, iso-C15) | cytosol | 4.1.1.65 | Clostridiales_incertae_sedis_nov_ERR2221388.RAST.CDS.1887 | -
ACOAAGPATI16: isohexadecanoyl-1-acylglycerol-3-phosphate O-acyltransferase | 1-isohexadecanoyl-sn-glycerol 3-phosphate (14-methyl-pentadecanoyl, iso-C16) + fa6coa,Iso-C16:0 CoA Isohexadecanoyl-CoA => CoA + H+ + 1,2-diisohexadecanoyl-sn-glycerol 3-phosphate (14-methyl-pentadecanoyl, iso-C16) | cytosol | 2.3.1.51 | Clostridiales_incertae_sedis_nov_ERR2221388.RAST.CDS.1034 | -
DASYNI16: isohexadecanoyl-phosphatidate cytidylyltransferase | CTP + H+ + 1,2-diisohexadecanoyl-sn-glycerol 3-phosphate (14-methyl-pentadecanoyl, iso-C16) => CDP-1,2-diisohexadecanoylglycerol (14-methyl-pentadecanoyl, iso-C16) + Diphosphate | cytosol | 2.7.7.41 | Clostridiales_incertae_sedis_nov_ERR2221388.RAST.CDS.983 | -
PGSAI16: isohexadecanoyl-CDPdiacylglycerolsn-glycerol-3-phosphate 3-phosphatidyltransferase | CDP-1,2-diisohexadecanoylglycerol (14-methyl-pentadecanoyl, iso-C16) + Glycerol 3-phosphate => CMP + H+ + Phosphatidylglycerophosphate (14-methylpentadecanoyl, iso-C16) | cytosol | 2.7.8.5 | Clostridiales_incertae_sedis_nov_ERR2221388.RAST.CDS.3975 | -
PSSAI16: isohexadecanoyl-CDPdiacylglycerol-serine O-phosphatidyltransferase | CDP-1,2-diisohexadecanoylglycerol (14-methyl-pentadecanoyl, iso-C16) + L-serine => CMP + H+ + Phosphatidylserine (14-methyl-pentadecanoyl, iso-C16) | cytosol | 2.7.8.8 | Clostridiales_incertae_sedis_nov_ERR2221388.RAST.CDS.1888 | -
PSDI16: isohexadecanoyl-phosphatidylserine decarboxylase | H+ + Phosphatidylserine (14-methyl-pentadecanoyl, iso-C16) => CO2 + Phosphatidylethanolamine (14-methyl-pentadecanoyl, iso-C16) | cytosol | 4.1.1.65 | Clostridiales_incertae_sedis_nov_ERR2221388.RAST.CDS.1887 | -
ACOAAGPATI17: isoheptadecanoyl-1-acylglycerol-3-phosphate O-acyltransferase | 1-isoheptadecanoyl-sn-glycerol 3-phosphate (15-methyl-hexadecanoyl, iso-C17) + fa11coa, Iso-C17:0 CoA Isoheptadecanoyl-CoA => CoA + 1,2-diisoheptadecanoyl-sn-glycerol 3-phosphate (15-methyl-hexadecanoyl, iso-C17) | cytosol | 2.3.1.51 | Clostridiales_incertae_sedis_nov_ERR2221388.RAST.CDS.1034 | -
DASYNI17: isoheptadecanoyl-phosphatidate cytidylyltransferase | CTP + H+ + 1,2-diisoheptadecanoyl-sn-glycerol 3-phosphate (15-methyl-hexadecanoyl, iso-C17) => CDP-1,2-diisoheptadecanoylglycerol (15-methyl-hexadecanoyl, iso-C17) + Diphosphate | cytosol | 2.7.7.41 | Clostridiales_incertae_sedis_nov_ERR2221388.RAST.CDS.983 | -
PGSAI17: isoheptadecanoyl-CDPdiacylglycerolsn-glycerol-3-phosphate 3-phosphatidyltransferase | CDP-1,2-diisoheptadecanoylglycerol (15-methyl-hexadecanoyl, iso-C17) + Glycerol 3-phosphate => CMP + H+ + Phosphatidylglycerophosphate (15-methyl-hexadecanoyl, iso-C17) | cytosol | 2.7.8.5 | Clostridiales_incertae_sedis_nov_ERR2221388.RAST.CDS.3975 | -
PSSAI17: isoheptadecanoyl-CDPdiacylglycerol-serine O-phosphatidyltransferase | CDP-1,2-diisoheptadecanoylglycerol (15-methyl-hexadecanoyl, iso-C17) + L-serine => CMP + H+ + Phosphatidylserine (15-methyl-hexadecanoyl, iso-C17) | cytosol | 2.7.8.8 | Clostridiales_incertae_sedis_nov_ERR2221388.RAST.CDS.1888 | -
PSDI17: isoheptadecanoyl-phosphatidylserine decarboxylase | H+ + Phosphatidylserine (15-methyl-hexadecanoyl, iso-C17) => CO2 + Phosphatidylethanolamine (15-methyl-hexadecanoyl, iso-C17) | cytosol | 4.1.1.65 | Clostridiales_incertae_sedis_nov_ERR2221388.RAST.CDS.1887 | -
AGPAT140: 1-tetradecanoyl-sn-glycerol 3-phosphate O-acyltransferase (n-C14:0) | 1-tetradecanoyl-sn-glycerol 3-phosphate + Myristoyl-ACP (n-C14:0ACP) => acyl carrier protein + 1,2-ditetradecanoyl-sn-glycerol 3-phosphate | cytosol | 2.3.1.51 | Clostridiales_incertae_sedis_nov_ERR2221388.RAST.CDS.1034 | -
AGPAT161: 1-hexadec-7-enoyl-sn-glycerol 3-phosphate O-acyltransferase (n-C16:1) | 1-hexadec-9-enoyl-sn-glycerol 3-phosphate + cis-hexadec-9-enoyl-[acyl-carrier protein] (n-C16:1) => acyl carrier protein + 1,2-dihexadec-9-enoyl-sn-glycerol 3-phosphate | cytosol | 2.3.1.51 | Clostridiales_incertae_sedis_nov_ERR2221388.RAST.CDS.1034 | -
DASYN161: CDP-diacylglycerol synthetase (n-C16:1) | CTP + H+ + 1,2-dihexadec-9-enoyl-sn-glycerol 3-phosphate => CDP-1,2-dihexadec-9-enoylglycerol + Diphosphate | cytosol | 2.7.7.41 | Clostridiales_incertae_sedis_nov_ERR2221388.RAST.CDS.983 | -
PGSA161: Phosphatidylglycerol synthase (n-C16:1) | CDP-1,2-dihexadec-9-enoylglycerol + Glycerol 3-phosphate => CMP + H+ + Phosphatidylglycerophosphate (dihexadec-9-enoyl, n-C16:1) | cytosol | 2.7.8.5 | Clostridiales_incertae_sedis_nov_ERR2221388.RAST.CDS.3975 | -
PSSA161: Phosphatidylserine syntase (n-C16:1) | CDP-1,2-dihexadec-9-enoylglycerol + L-serine => CMP + H+ + phosphatidylserine (dihexadec-9-enoyl, n-C16:1) | cytosol | 2.7.8.8 | Clostridiales_incertae_sedis_nov_ERR2221388.RAST.CDS.1888 | -
PSD161: Phosphatidylserine decarboxylase (n-C16:1) | H+ + phosphatidylserine (dihexadec-9-enoyl, n-C16:1) => CO2 + phosphatidylethanolamine (dihexadec-9enoyl, n-C16:1) | cytosol | 4.1.1.65 | Clostridiales_incertae_sedis_nov_ERR2221388.RAST.CDS.1887 | -
AGPAT181: 1-octadec-7-enoyl-sn-glycerol 3-phosphate O-acyltransferase (n-C18:1) | 1-octadec-11-enoyl-sn-glycerol 3-phosphate + cis-octadec-11-enoyl-[acyl-carrier protein] (n-C18:1) => acyl carrier protein + 1,2-dioctadec-11-enoyl-sn-glycerol 3-phosphate | cytosol | 2.3.1.51 | Clostridiales_incertae_sedis_nov_ERR2221388.RAST.CDS.1034 | -
DASYN181: CDP-diacylglycerol synthetase (n-C18:1) | CTP + H+ + 1,2-dioctadec-11-enoyl-sn-glycerol 3-phosphate => CDP-1,2-dioctadec-11-enoylglycerol + Diphosphate | cytosol | 2.7.7.41 | Clostridiales_incertae_sedis_nov_ERR2221388.RAST.CDS.983 | -
PGSA181: Phosphatidylglycerol synthase (n-C18:1) | CDP-1,2-dioctadec-11-enoylglycerol + Glycerol 3-phosphate => CMP + H+ + Phosphatidylglycerophosphate (dioctadec-11-enoyl, n-C18:1) | cytosol | 2.7.8.5 | Clostridiales_incertae_sedis_nov_ERR2221388.RAST.CDS.3975 | -
PSSA181: Phosphatidylserine syntase (n-C18:1) | CDP-1,2-dioctadec-11-enoylglycerol + L-serine => CMP + H+ + phosphatidylserine (dioctadec-11-enoyl, n-C18:1) | cytosol | 2.7.8.8 | Clostridiales_incertae_sedis_nov_ERR2221388.RAST.CDS.1888 | -
PSD181: Phosphatidylserine decarboxylase (n-C18:1) | H+ + phosphatidylserine (dioctadec-11-enoyl, n-C18:1) => CO2 + phosphatidylethanolamine (dioctadec-11-enoyl, n-C18:1) | cytosol | 4.1.1.65 | Clostridiales_incertae_sedis_nov_ERR2221388.RAST.CDS.1887 | -
GPDDA1: Glycerophosphodiester Phosphodiesterase (Glycerophosphocholine) | sn-Glycero-3-phosphocholine + H2O => Choline + Glycerol 3-phosphate + H+ | cytosol | 3.1.4.2, 3.1.4.46 | Clostridiales_incertae_sedis_nov_ERR2221388.RAST.CDS.4182 | -
G3PAT120: glycerol-3-phosphate acyltransferase (C12:0) | Dodecanoyl-ACP (n-C12:0ACP) + Glycerol 3-phosphate => 1-acyl-sn-glycerol 3-phosphate(2-) + acyl carrier protein | cytosol | 2.3.1.15 | Clostridiales_incertae_sedis_nov_ERR2221388.RAST.CDS.2794 | -
AGPAT120: 1-tetradecanoyl-sn-glycerol 3-phosphate O-acyltransferase (n-C12:0) | 1-acyl-sn-glycerol 3-phosphate(2-) + Dodecanoyl-ACP (n-C12:0ACP) => acyl carrier protein + 1,2-didodecanoyl-sn-glycerol 3-phosphate | cytosol | 2.3.1.51 | Clostridiales_incertae_sedis_nov_ERR2221388.RAST.CDS.1034 | -
DASYN120: CDP-diacylglycerol synthetase (n-C12:0) | CTP + H+ + 1,2-didodecanoyl-sn-glycerol 3-phosphate => CDP-1,2-didodecanoylglycerol + Diphosphate | cytosol | 2.7.7.41 | Clostridiales_incertae_sedis_nov_ERR2221388.RAST.CDS.983 | -
PGSA120: Phosphatidylglycerol synthase (n-C12:0) | CDP-1,2-didodecanoylglycerol + Glycerol 3-phosphate => CMP + H+ + Phosphatidylglycerophosphate (didodecanoyl, n-C12:0) | cytosol | 2.7.8.5 | Clostridiales_incertae_sedis_nov_ERR2221388.RAST.CDS.3975 | -
PSSA120: Phosphatidylserine syntase (n-C12:0) | CDP-1,2-didodecanoylglycerol + L-serine => CMP + H+ + phosphatidylserine (didodecanoyl, n-C12:0) | cytosol | 2.7.8.8 | Clostridiales_incertae_sedis_nov_ERR2221388.RAST.CDS.1888 | -
PSD120: Phosphatidylserine decarboxylase (n-C12:0) | H+ + phosphatidylserine (didodecanoyl, n-C12:0) => CO2 + phosphatidylethanolamine (didodecanoyl, n-C12:0) | cytosol | 4.1.1.65 | Clostridiales_incertae_sedis_nov_ERR2221388.RAST.CDS.1887 | -
LPLIPAL1A120: Lysophospholipase L1 (2-acylglycerophosphotidate, n-C12:0) | 1-acyl-sn-glycerol 3-phosphate(2-) + H2O => laurate + Glycerol 3-phosphate + H+ | cytosol | 3.1.1.5 | Clostridiales_incertae_sedis_nov_ERR2221388.RAST.CDS.1993 | -
G3PAT141: glycerol-3-phosphate acyltransferase (C14:1) | Glycerol 3-phosphate + cis-tetradec-7-enoyl-[acyl-carrier protein] (n-C14:1) => 1-tetradec-7-enoyl-sn-glycerol 3-phosphate + acyl carrier protein | cytosol | 2.3.1.15 | Clostridiales_incertae_sedis_nov_ERR2221388.RAST.CDS.2794 | -
AGPAT141: 1-tetradec-7-enoyl-sn-glycerol 3-phosphate O-acyltransferase (n-C14:1) | 1-tetradec-7-enoyl-sn-glycerol 3-phosphate + cis-tetradec-7-enoyl-[acyl-carrier protein] (n-C14:1) => acyl carrier protein + 1,2-ditetradec-7-enoyl-sn-glycerol 3-phosphate | cytosol | 2.3.1.51 | Clostridiales_incertae_sedis_nov_ERR2221388.RAST.CDS.1034 | -
DASYN141: CDP-diacylglycerol synthetase (n-C14:1) | CTP + H+ + 1,2-ditetradec-7-enoyl-sn-glycerol 3-phosphate => CDP-1,2-ditetradec-7-enoylglycerol + Diphosphate | cytosol | 2.7.7.41 | Clostridiales_incertae_sedis_nov_ERR2221388.RAST.CDS.983 | -
PGSA141: Phosphatidylglycerol synthase (n-C14:1) | CDP-1,2-ditetradec-7-enoylglycerol + Glycerol 3-phosphate => CMP + H+ + Phosphatidylglycerophosphate (ditetradec-7-enoyl, n-C14:1) | cytosol | 2.7.8.5 | Clostridiales_incertae_sedis_nov_ERR2221388.RAST.CDS.3975 | -
PSSA141: Phosphatidylserine syntase (n-C14:1) | CDP-1,2-ditetradec-7-enoylglycerol + L-serine => CMP + H+ + phosphatidylserine (ditetradec-7-enoyl, n-C14:1) | cytosol | 2.7.8.8 | Clostridiales_incertae_sedis_nov_ERR2221388.RAST.CDS.1888 | -
PSD141: Phosphatidylserine decarboxylase (n-C14:1) | H+ + phosphatidylserine (ditetradec-7-enoyl, n-C14:1) => CO2 + phosphatidylethanolamine (ditetradec-7-enoyl, n-C14:1) | cytosol | 4.1.1.65 | Clostridiales_incertae_sedis_nov_ERR2221388.RAST.CDS.1887 | -
LPLIPAL1A141: Lysophospholipase L1 (2-acylglycerophosphotidate, n-C14:1) | 1-tetradec-7-enoyl-sn-glycerol 3-phosphate + H2O => Glycerol 3-phosphate + H+ + tetradecenoate (n-C14:1) | cytosol | 3.1.1.5 | Clostridiales_incertae_sedis_nov_ERR2221388.RAST.CDS.1993 | -
G3PAT160: glycerol-3-phosphate acyltransferase (C16:0) | Glycerol 3-phosphate + Palmitoyl-ACP (n-C16:0ACP) => 1-hexadecanoyl-sn-glycerol 3-phosphate + acyl carrier protein | cytosol | 2.3.1.15 | Clostridiales_incertae_sedis_nov_ERR2221388.RAST.CDS.2794 | -
ACOAAGPAT160: palmitoyl-1-acylglycerol-3-phosphate O-acyltransferase | 1-hexadecanoyl-sn-glycerol 3-phosphate + Palmitoyl-CoA (n-C16:0CoA) => CoA + 1,2-dihexadecanoyl-sn-glycerol 3-phosphate | cytosol | 2.3.1.51 | Clostridiales_incertae_sedis_nov_ERR2221388.RAST.CDS.1034 | -
DASYN160: CDP-diacylglycerol synthetase (n-C16:0) | CTP + H+ + 1,2-dihexadecanoyl-sn-glycerol 3-phosphate => CDP-1,2-dihexadecanoylglycerol + Diphosphate | cytosol | 2.7.7.41 | Clostridiales_incertae_sedis_nov_ERR2221388.RAST.CDS.983 | -
PGSA160: Phosphatidylglycerol synthase (n-C16:0) | CDP-1,2-dihexadecanoylglycerol + Glycerol 3-phosphate => CMP + H+ + Phosphatidylglycerophosphate (dihexadecanoyl, n-C16:0) | cytosol | 2.7.8.5 | Clostridiales_incertae_sedis_nov_ERR2221388.RAST.CDS.3975 | -
PSSA160: Phosphatidylserine syntase (n-C16:0) | CDP-1,2-dihexadecanoylglycerol + L-serine => CMP + H+ + phosphatidylserine (dihexadecanoyl, n-C16:0) | cytosol | 2.7.8.8 | Clostridiales_incertae_sedis_nov_ERR2221388.RAST.CDS.1888 | -
PSD160: Phosphatidylserine decarboxylase (n-C16:0) | H+ + phosphatidylserine (dihexadecanoyl, n-C16:0) => CO2 + phosphatidylethanolamine (dihexadecanoyl, n-C16:0) | cytosol | 4.1.1.65 | Clostridiales_incertae_sedis_nov_ERR2221388.RAST.CDS.1887 | -
AGPAT160: 1-hexadecanoyl-sn-glycerol 3-phosphate O-acyltransferase (n-C16:0) | 1-hexadecanoyl-sn-glycerol 3-phosphate + Palmitoyl-ACP (n-C16:0ACP) => acyl carrier protein + 1,2-dihexadecanoyl-sn-glycerol 3-phosphate | cytosol | 2.3.1.51 | Clostridiales_incertae_sedis_nov_ERR2221388.RAST.CDS.1034 | -
LPLIPAL1A160: Lysophospholipase L1 (2-acylglycerophosphotidate, n-C16:0) | 1-hexadecanoyl-sn-glycerol 3-phosphate + H2O => Glycerol 3-phosphate + H+ + Hexadecanoate (n-C16:0) | cytosol | 3.1.1.5 | Clostridiales_incertae_sedis_nov_ERR2221388.RAST.CDS.1993 | -
G3PAT180: glycerol-3-phosphate acyltransferase (C18:0) | Glycerol 3-phosphate + Octadecanoyl-ACP (n-C18:0ACP) => 1-octadecanoyl-sn-glycerol 3-phosphate + acyl carrier protein | cytosol | 2.3.1.15 | - | -
ACOAAGPAT180: stearoyl-1-acylglycerol-3-phosphate O-acyltransferase | 1-octadecanoyl-sn-glycerol 3-phosphate + Stearoyl-CoA (n-C18:0CoA) => CoA + 1,2-dioctadecanoyl-sn-glycerol 3-phosphate | cytosol | 2.3.1.51 | Clostridiales_incertae_sedis_nov_ERR2221388.RAST.CDS.1034 | -
DASYN180: CDP-diacylglycerol synthetase (n-C18:0) | CTP + H+ + 1,2-dioctadecanoyl-sn-glycerol 3-phosphate => CDP-1,2-dioctadecanoylglycerol + Diphosphate | cytosol | 2.7.7.41 | Clostridiales_incertae_sedis_nov_ERR2221388.RAST.CDS.983 | -
PGSA180: Phosphatidylglycerol synthase (n-C18:0) | CDP-1,2-dioctadecanoylglycerol + Glycerol 3-phosphate => CMP + H+ + Phosphatidylglycerophosphate (dioctadecanoyl, n-C18:0) | cytosol | 2.7.8.5 | Clostridiales_incertae_sedis_nov_ERR2221388.RAST.CDS.3975 | -
PGPP180: phosphatidylglycerol phosphate phosphatase (n-C18:0) | H2O + Phosphatidylglycerophosphate (dioctadecanoyl, n-C18:0) => Phosphatidylglycerol (dioctadecanoyl, n-C18:0) + phosphate | cytosol | 3.1.3.27 | - | -
CLPNS180: stearoyl-cardiolipin synthase | 2 Phosphatidylglycerol (dioctadecanoyl, n-C18:0) <=> cardiolipin (tetraoctadecanoyl, n-C18:0) + Glycerol | cytosol | 2.7.8.- | - | -
GLYCDx: Glycerol dehydrogenase | Glycerol + NAD+ => glycerone + H+ + NADH | cytosol | 1.1.1.6 | Clostridiales_incertae_sedis_nov_ERR2221388.RAST.CDS.2028 or Clostridiales_incertae_sedis_nov_ERR2221388.RAST.CDS.726 or Clostridiales_incertae_sedis_nov_ERR2221388.RAST.CDS.1069 or Clostridiales_incertae_sedis_nov_ERR2221388.RAST.CDS.1092 or Clostridiales_incertae_sedis_nov_ERR2221388.RAST.CDS.1088 | -
GLYK: Glycerol Kinase | ATP + Glycerol => ADP + Glycerol 3-phosphate + H+ | cytosol | 2.7.1.30 | Clostridiales_incertae_sedis_nov_ERR2221388.RAST.CDS.3708 or Clostridiales_incertae_sedis_nov_ERR2221388.RAST.CDS.3644 | -
G3PCT: glycerol-3-phosphate cytidylyltransferase | CTP + Glycerol 3-phosphate + H+ => CDPglycerol + Diphosphate | cytosol | 2.7.7.39 | - | -
G3PD1: Glycerol-3-Phosphate Dehydrogenase (NAD) | Glycerol 3-phosphate + NAD+ <=> Dihydroxyacetone phosphate + H+ + NADH | cytosol | 1.1.1.94 | Clostridiales_incertae_sedis_nov_ERR2221388.RAST.CDS.1891 | -
G3PD2: glycerol-3-phosphate dehydrogenase (NADP) | Glycerol 3-phosphate + NADP+ => Dihydroxyacetone phosphate + H+ + NADPH | cytosol | 1.1.1.94 | Clostridiales_incertae_sedis_nov_ERR2221388.RAST.CDS.1891 | -
PSSA180: Phosphatidylserine syntase (n-C18:0) | CDP-1,2-dioctadecanoylglycerol + L-serine => CMP + H+ + phosphatidylserine (dioctadecanoyl, n-C18:0) | cytosol | 2.7.8.8 | Clostridiales_incertae_sedis_nov_ERR2221388.RAST.CDS.1888 | -
PSD180: Phosphatidylserine decarboxylase (n-C18:0) | H+ + phosphatidylserine (dioctadecanoyl, n-C18:0) => CO2 + phosphatidylethanolamine (dioctadecanoyl, n-C18:0) | cytosol | 4.1.1.65 | Clostridiales_incertae_sedis_nov_ERR2221388.RAST.CDS.1887 | -
AGPAT180: 1-octadecanoyl-sn-glycerol 3-phosphate O-acyltransferase (n-C18:0) | 1-octadecanoyl-sn-glycerol 3-phosphate + Octadecanoyl-ACP (n-C18:0ACP) => acyl carrier protein + 1,2-dioctadecanoyl-sn-glycerol 3-phosphate | cytosol | 2.3.1.51 | Clostridiales_incertae_sedis_nov_ERR2221388.RAST.CDS.1034 | -
LPLIPAL1A180: Lysophospholipase L1 (2-acylglycerophosphotidate, n-C18:0) | 1-octadecanoyl-sn-glycerol 3-phosphate + H2O => Glycerol 3-phosphate + H+ + octadecanoate (n-C18:0) | cytosol | 3.1.1.5 | Clostridiales_incertae_sedis_nov_ERR2221388.RAST.CDS.1993 | -
GPDDA3: Glycerophosphodiester phosphodiesterase (Glycerophosphoserine) | Glycerophosphoserine + H2O => Glycerol 3-phosphate + H+ + L-serine | cytosol | 3.1.4.46 | Clostridiales_incertae_sedis_nov_ERR2221388.RAST.CDS.4182 | -
LPLIPAL1A140: Lysophospholipase L1 (2-acylglycerophosphotidate, n-C14:0) | 1-tetradecanoyl-sn-glycerol 3-phosphate + H2O => Glycerol 3-phosphate + H+ + tetradecanoate (n-C14:0) | cytosol | 3.1.1.5 | Clostridiales_incertae_sedis_nov_ERR2221388.RAST.CDS.1993 | -
LPLIPAL1A161: Lysophospholipase L1 (2-acylglycerophosphotidate, n-C16:1) | 1-hexadec-9-enoyl-sn-glycerol 3-phosphate + H2O => Glycerol 3-phosphate + H+ + Hexadecenoate (n-C16:1) | cytosol | 3.1.1.5 | Clostridiales_incertae_sedis_nov_ERR2221388.RAST.CDS.1993 | -
LPLIPAL1A181: Lysophospholipase L1 (2-acylglycerophosphotidate, n-C18:1) | 1-octadec-11-enoyl-sn-glycerol 3-phosphate + H2O => Glycerol 3-phosphate + H+ + octadecenoate (n-C18:1) | cytosol | 3.1.1.5 | Clostridiales_incertae_sedis_nov_ERR2221388.RAST.CDS.1993 | -
LPLIPAL1E120: Lysophospholipase L1 (2-acylglycerophosphoethanolamine, n-C12:0) | 1-Acyl-sn-glycero-3-phosphoethanolamine (n-C12:0) + H2O => laurate + sn-Glycero-3-phosphoethanolamine + H+ | cytosol | 3.1.1.5 | Clostridiales_incertae_sedis_nov_ERR2221388.RAST.CDS.1993 | -
GPDDA2: Glycerophosphodiester phosphodiesterase (Glycerophosphoethanolamine) | sn-Glycero-3-phosphoethanolamine + H2O => Ethanolamine + Glycerol 3-phosphate + H+ | cytosol | 3.1.4.46 | Clostridiales_incertae_sedis_nov_ERR2221388.RAST.CDS.4182 | -
LPLIPAL1E140: Lysophospholipase L1 (2-acylglycerophosphoethanolamine, n-C14:0) | 1-Acyl-sn-glycero-3-phosphoethanolamine (n-C14:0) + H2O => sn-Glycero-3-phosphoethanolamine + H+ + tetradecanoate (n-C14:0) | cytosol | 3.1.1.5 | Clostridiales_incertae_sedis_nov_ERR2221388.RAST.CDS.1993 | -
LPLIPAL1E141: Lysophospholipase L1 (2-acylglycerophosphoethanolamine, n-C14:1) | 1-Acyl-sn-glycero-3-phosphoethanolamine (n-C14:1) + H2O => sn-Glycero-3-phosphoethanolamine + H+ + tetradecenoate (n-C14:1) | cytosol | 3.1.1.5 | Clostridiales_incertae_sedis_nov_ERR2221388.RAST.CDS.1993 | -
LPLIPAL1E160: Lysophospholipase L1 (2-acylglycerophosphoethanolamine, n-C16:0) | 1-Acyl-sn-glycero-3-phosphoethanolamine (n-C16:0) + H2O => sn-Glycero-3-phosphoethanolamine + H+ + Hexadecanoate (n-C16:0) | cytosol | 3.1.1.5 | Clostridiales_incertae_sedis_nov_ERR2221388.RAST.CDS.1993 | -
LPLIPAL1E161: Lysophospholipase L1 (2-acylglycerophosphoethanolamine, n-C16:1) | 1-Acyl-sn-glycero-3-phosphoethanolamine (n-C16:1) + H2O => sn-Glycero-3-phosphoethanolamine + H+ + Hexadecenoate (n-C16:1) | cytosol | 3.1.1.5 | Clostridiales_incertae_sedis_nov_ERR2221388.RAST.CDS.1993 | -
LPLIPAL1G120: Lysophospholipase L1 (2-acylglycerophosphoglycerol, n-C12:0) | 1-Acyl-sn-glycero-3-phosphoglycerol (n-C12:0) + H2O => laurate + Glycerophosphoglycerol + H+ | cytosol | 3.1.1.5 | Clostridiales_incertae_sedis_nov_ERR2221388.RAST.CDS.1993 | -
GPDDA4: Glycerophosphodiester phosphodiesterase (Glycerophosphoglycerol) | Glycerophosphoglycerol + H2O => Glycerol 3-phosphate + Glycerol + H+ | cytosol | 3.1.4.46 | Clostridiales_incertae_sedis_nov_ERR2221388.RAST.CDS.4182 | -
LPLIPAL1G140: Lysophospholipase L1 (2-acylglycerophosphoglycerol, n-C14:0) | 1-Acyl-sn-glycero-3-phosphoglycerol (n-C14:0) + H2O => Glycerophosphoglycerol + H+ + tetradecanoate (n-C14:0) | cytosol | 3.1.1.5 | Clostridiales_incertae_sedis_nov_ERR2221388.RAST.CDS.1993 | -
LPLIPAL1G141: Lysophospholipase L1 (2-acylglycerophosphoglycerol, n-C14:1) | 1-Acyl-sn-glycero-3-phosphoglycerol (n-C14:1) + H2O => Glycerophosphoglycerol + H+ + tetradecenoate (n-C14:1) | cytosol | 3.1.1.5 | Clostridiales_incertae_sedis_nov_ERR2221388.RAST.CDS.1993 | -
LPLIPAL1G160: Lysophospholipase L1 (2-acylglycerophosphoglycerol, n-C16:0) | 1-Acyl-sn-glycero-3-phosphoglycerol (n-C16:0) + H2O => Glycerophosphoglycerol + H+ + Hexadecanoate (n-C16:0) | cytosol | 3.1.1.5 | Clostridiales_incertae_sedis_nov_ERR2221388.RAST.CDS.1993 | -
LPLIPAL1G161: Lysophospholipase L1 (2-acylglycerophosphoglycerol, n-C16:1) | 1-Acyl-sn-glycero-3-phosphoglycerol (n-C16:1) + H2O => Glycerophosphoglycerol + H+ + Hexadecenoate (n-C16:1) | cytosol | 3.1.1.5 | Clostridiales_incertae_sedis_nov_ERR2221388.RAST.CDS.1993 | -
LPLIPAL1G180: Lysophospholipase L1 (2-acylglycerophosphoglycerol, n-C18:0) | 1-Acyl-sn-glycero-3-phosphoglycerol (n-C18:0) + H2O => Glycerophosphoglycerol + H+ + octadecanoate (n-C18:0) | cytosol | 3.1.1.5 | Clostridiales_incertae_sedis_nov_ERR2221388.RAST.CDS.1993 | -
LPLIPAL1G181: Lysophospholipase L1 (2-acylglycerophosphoglycerol, n-C18:1) | 1-Acyl-sn-glycero-3-phosphoglycerol (n-C18:1) + H2O => Glycerophosphoglycerol + H+ + octadecenoate (n-C18:1) | cytosol | 3.1.1.5 | Clostridiales_incertae_sedis_nov_ERR2221388.RAST.CDS.1993 | -
LPLIPAL2A120: Lysophospholipase L2 (2-acylglycerophosphotidate, n-C12:0) | 2-dodecanoyl-sn-glycerol 3-phosphate + H2O => laurate + Glycerol 3-phosphate + 2 H+ | cytosol | 3.1.1.5 | Clostridiales_incertae_sedis_nov_ERR2221388.RAST.CDS.1993 | -
LPLIPAL2A140: Lysophospholipase L2 (2-acylglycerophosphotidate, n-C14:0) | 2-tetradecanoyl-sn-glycerol 3-phosphate + H2O => Glycerol 3-phosphate + 2 H+ + tetradecanoate (n-C14:0) | cytosol | 3.1.1.5 | Clostridiales_incertae_sedis_nov_ERR2221388.RAST.CDS.1993 | -
LPLIPAL2A141: Lysophospholipase L2 (2-acylglycerophosphotidate, n-C14:1) | 2-tetradec-7-enoyl-sn-glycerol 3-phosphate + H2O => Glycerol 3-phosphate + 2 H+ + tetradecenoate (n-C14:1) | cytosol | 3.1.1.5 | Clostridiales_incertae_sedis_nov_ERR2221388.RAST.CDS.1993 | -
LPLIPAL2A160: Lysophospholipase L2 (2-acylglycerophosphotidate, n-C16:0) | 2-hexadecanoyl-sn-glycerol 3-phosphate + H2O => Glycerol 3-phosphate + 2 H+ + Hexadecanoate (n-C16:0) | cytosol | 3.1.1.5 | Clostridiales_incertae_sedis_nov_ERR2221388.RAST.CDS.1993 | -
LPLIPAL2A161: Lysophospholipase L2 (2-acylglycerophosphotidate, n-C16:1) | 2-hexadec-9-enoyl-sn-glycerol 3-phosphate + H2O => Glycerol 3-phosphate + 2 H+ + Hexadecenoate (n-C16:1) | cytosol | 3.1.1.5 | Clostridiales_incertae_sedis_nov_ERR2221388.RAST.CDS.1993 | -
LPLIPAL2A180: Lysophospholipase L2 (2-acylglycerophosphotidate, n-C18:0) | 2-octadecanoyl-sn-glycerol 3-phosphate + H2O => Glycerol 3-phosphate + 2 H+ + octadecanoate (n-C18:0) | cytosol | 3.1.1.5 | Clostridiales_incertae_sedis_nov_ERR2221388.RAST.CDS.1993 | -
LPLIPAL2A181: Lysophospholipase L2 (2-acylglycerophosphotidate, n-C18:1) | 2-octadec-11-enoyl-sn-glycerol 3-phosphate + H2O => Glycerol 3-phosphate + 2 H+ + octadecenoate (n-C18:1) | cytosol | 3.1.1.5 | Clostridiales_incertae_sedis_nov_ERR2221388.RAST.CDS.1993 | -
LPLIPAL2E120: Lysophospholipase L2 (2-acylglycerophosphoethanolamine, n-C12:0) | 2-Acyl-sn-glycero-3-phosphoethanolamine (n-C12:0) + H2O => laurate + sn-Glycero-3-phosphoethanolamine + H+ | cytosol | 3.1.1.5 | Clostridiales_incertae_sedis_nov_ERR2221388.RAST.CDS.1993 | -
LPLIPAL2E140: Lysophospholipase L2 (2-acylglycerophosphoethanolamine, n-C14:0) | 2-Acyl-sn-glycero-3-phosphoethanolamine (n-C14:0) + H2O => sn-Glycero-3-phosphoethanolamine + H+ + tetradecanoate (n-C14:0) | cytosol | 3.1.1.5 | Clostridiales_incertae_sedis_nov_ERR2221388.RAST.CDS.1993 | -
LPLIPAL2E141: Lysophospholipase L2 (2-acylglycerophosphoethanolamine, n-C14:1) | 2-Acyl-sn-glycero-3-phosphoethanolamine (n-C14:1) + H2O => sn-Glycero-3-phosphoethanolamine + H+ + tetradecenoate (n-C14:1) | cytosol | 3.1.1.5 | Clostridiales_incertae_sedis_nov_ERR2221388.RAST.CDS.1993 | -
LPLIPAL2E160: Lysophospholipase L2 (2-acylglycerophosphoethanolamine, n-C16:0) | 2-Acyl-sn-glycero-3-phosphoethanolamine (n-C16:0) + H2O => sn-Glycero-3-phosphoethanolamine + H+ + Hexadecanoate (n-C16:0) | cytosol | 3.1.1.5 | Clostridiales_incertae_sedis_nov_ERR2221388.RAST.CDS.1993 | -
LPLIPAL2E161: Lysophospholipase L2 (2-acylglycerophosphoethanolamine, n-C16:1) | 2-Acyl-sn-glycero-3-phosphoethanolamine (n-C16:1) + H2O => sn-Glycero-3-phosphoethanolamine + H+ + Hexadecenoate (n-C16:1) | cytosol | 3.1.1.5 | Clostridiales_incertae_sedis_nov_ERR2221388.RAST.CDS.1993 | -
LPLIPAL2E180: Lysophospholipase L2 (2-acylglycerophosphoethanolamine, n-C18:0) | 2-Acyl-sn-glycero-3-phosphoethanolamine (n-C18:0) + H2O => sn-Glycero-3-phosphoethanolamine + H+ + octadecanoate (n-C18:0) | cytosol | 3.1.1.5 | Clostridiales_incertae_sedis_nov_ERR2221388.RAST.CDS.1993 | -
LPLIPAL2E181: Lysophospholipase L2 (2-acylglycerophosphoethanolamine, n-C18:1) | 2-Acyl-sn-glycero-3-phosphoethanolamine (n-C18:1) + H2O => sn-Glycero-3-phosphoethanolamine + H+ + octadecenoate (n-C18:1) | cytosol | 3.1.1.5 | Clostridiales_incertae_sedis_nov_ERR2221388.RAST.CDS.1993 | -
LPLIPAL2G120: Lysophospholipase L2 (2-acylglycerophosphoglycerol, n-C12:0) | 2-Acyl-sn-glycero-3-phosphoglycerol (n-C12:0) + H2O => laurate + Glycerophosphoglycerol + H+ | cytosol | 3.1.1.5 | Clostridiales_incertae_sedis_nov_ERR2221388.RAST.CDS.1993 | -
LPLIPAL2G140: Lysophospholipase L2 (2-acylglycerophosphoglycerol, n-C14:0) | 2-Acyl-sn-glycero-3-phosphoglycerol (n-C14:0) + H2O => Glycerophosphoglycerol + H+ + tetradecanoate (n-C14:0) | cytosol | 3.1.1.5 | Clostridiales_incertae_sedis_nov_ERR2221388.RAST.CDS.1993 | -
LPLIPAL2G141: Lysophospholipase L2 (2-acylglycerophosphoglycerol, n-C14:1) | 2-Acyl-sn-glycero-3-phosphoglycerol (n-C14:1) + H2O => Glycerophosphoglycerol + H+ + tetradecenoate (n-C14:1) | cytosol | 3.1.1.5 | Clostridiales_incertae_sedis_nov_ERR2221388.RAST.CDS.1993 | -
LPLIPAL2G160: Lysophospholipase L2 (2-acylglycerophosphoglycerol, n-C16:0) | 2-Acyl-sn-glycero-3-phosphoglycerol (n-C16:0) + H2O => Glycerophosphoglycerol + H+ + Hexadecanoate (n-C16:0) | cytosol | 3.1.1.5 | Clostridiales_incertae_sedis_nov_ERR2221388.RAST.CDS.1993 | -
LPLIPAL2G161: Lysophospholipase L2 (2-acylglycerophosphoglycerol, n-C16:1) | 2-Acyl-sn-glycero-3-phosphoglycerol (n-C16:1) + H2O => Glycerophosphoglycerol + H+ + Hexadecenoate (n-C16:1) | cytosol | 3.1.1.5 | Clostridiales_incertae_sedis_nov_ERR2221388.RAST.CDS.1993 | -
LPLIPAL2G180: Lysophospholipase L2 (2-acylglycerophosphoglycerol, n-C18:0) | 2-Acyl-sn-glycero-3-phosphoglycerol (n-C18:0) + H2O => Glycerophosphoglycerol + H+ + octadecanoate (n-C18:0) | cytosol | 3.1.1.5 | Clostridiales_incertae_sedis_nov_ERR2221388.RAST.CDS.1993 | -
LPLIPAL2G181: Lysophospholipase L2 (2-acylglycerophosphoglycerol, n-C18:1) | 2-Acyl-sn-glycero-3-phosphoglycerol (n-C18:1) + H2O => Glycerophosphoglycerol + H+ + octadecenoate (n-C18:1) | cytosol | 3.1.1.5 | Clostridiales_incertae_sedis_nov_ERR2221388.RAST.CDS.1993 | -
MALACPS: Malonyl-ACP synthase | Acetoacetyl-ACP + CO2 + CoA => Acetyl-CoA + H+ + Malonyl-[acyl-carrier protein] | cytosol | - | Clostridiales_incertae_sedis_nov_ERR2221388.RAST.CDS.504 | -
APAT: apolipoprotein N acyl transferase | Acetyl-CoA + H2O + 2,3,4,5-Tetrahydrodipicolinate <=> N Acetyl L 2 amino 6 oxopimelate + CoA | cytosol | 2.3.1.- | Clostridiales_incertae_sedis_nov_ERR2221388.RAST.CDS.2910 | -